A KEGG organism pathway
Organism: Epinephelus lanceolatus (giant grouper) (Eukaryotes > Animals > Fishes > other Teleostei)
The steps and any description are KEGG's general ones. This genome's genes are matched to them by orthology.

[Genes]
* dhfr (117252858): dihydrofolate reductase [K00287; EC 1.5.1.3]
* 117253622: dihydrofolate reductase [K00287; EC 1.5.1.3]
* mthfd1b (117267507): methylenetetrahydrofolate dehydrogenase (NADP+ dependent) 1b [K00288; EC 1.5.1.5, 3.5.4.9, 6.3.4.3]
* 117251874: betaine--homocysteine S-methyltransferase 1-like [K00544; EC 2.1.1.5]
* 117251875: betaine--homocysteine S-methyltransferase 1-like [K00544; EC 2.1.1.5]
* 117252237: betaine--homocysteine S-methyltransferase 1-like [K00544; EC 2.1.1.5]
* 117252925: betaine--homocysteine S-methyltransferase 1-like [K00544; EC 2.1.1.5]
* 117252926: betaine--homocysteine S-methyltransferase 1 [K00544; EC 2.1.1.5]
* 117269200: betaine--homocysteine S-methyltransferase 1-like [K00544; EC 2.1.1.5]
* zgc:172121 (117254067): homocysteine S-methyltransferase 3 [K00547; EC 2.1.1.10]
* mtr (117247335): methionine synthase [K00548; EC 2.1.1.13]
* tyms (117264797): thymidylate synthase [K00560; EC 2.1.1.45]
* shmt2 (117256952): serine hydroxymethyltransferase, mitochondrial [K00600; EC 2.1.2.1]
* 117258581: LOW QUALITY PROTEIN: serine hydroxymethyltransferase, mitochondrial-like [K00600; EC 2.1.2.1]
* shmt1 (117267917): serine hydroxymethyltransferase, cytosolic-like [K00600; EC 2.1.2.1]
* shmt1 (117267919): serine hydroxymethyltransferase, cytosolic [K00600; EC 2.1.2.1]
* fpgs (117270052): folylpolyglutamate synthase [K01930; EC 6.3.2.17]
* mthfs (117269455): 5-formyltetrahydrofolate cyclo-ligase [K01934; EC 6.3.3.2]
* abcc6a (117255728): multidrug resistance-associated protein 1 [K05665; EC 7.6.2.3]
* 117265948: multidrug resistance-associated protein 1-like isoform X1 [K05665; EC 7.6.2.3]
* abcc1 (117268299): multidrug resistance-associated protein 1 [K05665; EC 7.6.2.3]
* abcc2 (117248172): ATP-binding cassette sub-family C member 2 [K05666]
* abcc3 (117247670): ATP-binding cassette sub-family C member 3 isoform X1 [K05667]
* abcc5 (117259268): ATP-binding cassette sub-family C member 5 isoform X1 [K05668]
* 117261038: ATP-binding cassette sub-family C member 5 [K05668]
* abcc4 (117250036): ATP-binding cassette sub-family C member 4 [K05673]
* 117250037: ATP-binding cassette sub-family C member 4-like isoform X1 [K05673]
* 117251802: ATP-binding cassette sub-family C member 4-like [K05673]
* abcg2a (117245844): broad substrate specificity ATP-binding cassette transporter ABCG2 [K05681]
* abcg2d (117255383): broad substrate specificity ATP-binding cassette transporter ABCG2d [K05681]
* abcg2b (117256070): broad substrate specificity ATP-binding cassette transporter ABCG2b isoform X1 [K05681]
* slc22a6l (117271488): solute carrier family 22 member 6 [K08203]
* folr (117259521): folate receptor [K13649]
* rtbdn (117268169): retbindin [K13649]
* slco2b1 (117268971): solute carrier organic anion transporter family member 2B1 [K14352]
* slc19a1 (117254768): reduced folate transporter [K14609]
* slc46a1 (117260361): proton-coupled folate transporter [K14613]
* mthfr (117258736): methylenetetrahydrofolate reductase (NADPH) [K25004; EC 1.5.1.53]

This pathway is Folate transport and metabolism - Epinephelus lanceolatus (giant grouper).
KEGG pathway ely04981
Class: Organismal Systems > Digestive system
